A KEGG organism pathway
Organism: Arsenophonus endosymbiont of Aphis craccivora (Prokaryotes > Bacteria > Enterobacteria > Arsenophonus)
Genes are placed on KEGG's reference pathway by orthology. The organism may not use every step.

Reactions
* Pyruvate => (S)-2-Acetolactate. (S)-2-Acetolactate + CO2 <=> 2 Pyruvate (R00226, EC 2.2.1.6). Catalysed by acetolactate synthase I/II/III large subunit: E3U36_03280, E3U36_04075; acetolactate synthase II small subunit: ilvM (E3U36_04080).
* Itaconate <=> Itaconyl-CoA. ATP + Itaconate + CoA <=> ADP + Orthophosphate + Itaconyl-CoA (R02404, EC 6.2.1.5). Catalysed by succinyl-CoA synthetase alpha subunit: sucD (E3U36_03420); succinyl-CoA synthetase beta subunit: sucC (E3U36_03415).

Name of this pathway: C5-Branched dibasic acid metabolism - Arsenophonus endosymbiont of Aphis craccivora
KEGG pathway aed00660
Class: Metabolism > Carbohydrate metabolism
